NADPH repair (prokaryotes)

Organism: Synechococcus sp. PCC 11901
Source: CyanoCyc_PCC11901 (gene list; steps from MetaCyc) (computationally predicted pathway/genome database)

Reactions in order:
1. NADPH + H2O => (R)-NADPHX (RXN-20456; spontaneous)
2. (R)-NADPHX => (S)-NADPHX (EC 5.1.99.6; RXN-13142)
3. NADPH + H2O => (S)-NADPHX (RXN-20457; spontaneous)
4. (S)-NADPHX + ADP => NADPH + AMP + phosphate + H+ (EC 4.2.1.136; RXN-13141)
   follows step 2

Genes (1): FEK30_RS07320

Identifier: PWY-8136
Pathway class: Generation of Precursor Metabolites and Energy
Expected taxonomic range: Archaea; Bacteria
Key reactions: (S)-NADPHX dehydratase
